Organism: Anthoceros agrestis
Source: MapMan bin assignment (PLAZA 5.0)

Genes assigned to this bin (3):
- AagrBONN_evm.TU.Sc2ySwM_117.822
- AagrBONN_evm.TU.Sc2ySwM_368.3381
- AagrBONN_evm.TU.Sc2ySwM_362.957

MapMan bin: Carbohydrate metabolism > sucrose metabolism > degradation > invertase activities > acid beta-fructofuranosidase (VIN)
Identifier: 3.1.4.1.2
Parent bin: Carbohydrate metabolism > sucrose metabolism > degradation > invertase activities
